Thiamine diphosphate biosynthesis in Sulfobacillus harzensis

Class: Cofactor biosynthesis. Proteins placed by automatic annotation (unreviewed entries).

Sub-pathway: thiamine phosphate from 4-amino-2-methyl-5-diphosphomethylpyrimidine and 4-methyl-5-(2-phosphoethyl)-thiazole
Step 1 of 1: thiamine phosphate synthase (EC 2.5.1.3). Genes: thiE (HIJ39_18305, A0A7Y0Q460)
  2-(2-carboxy-4-methylthiazol-5-yl)ethyl phosphate + 4-amino-2-methyl-5-(diphosphooxymethyl)pyrimidine + 2 H(+) = thiamine phosphate + CO2 + diphosphate [RHEA:47848]
  2-[(2R,5Z)-2-carboxy-4-methylthiazol-5(2H)-ylidene]ethyl phosphate + 4-amino-2-methyl-5-(diphosphooxymethyl)pyrimidine + 2 H(+) = thiamine phosphate + CO2 + diphosphate [RHEA:47844]
  4-methyl-5-(2-phosphooxyethyl)-thiazole + 4-amino-2-methyl-5-(diphosphooxymethyl)pyrimidine + H(+) = thiamine phosphate + diphosphate [RHEA:22328]

Sub-pathway: thiamine diphosphate from thiamine phosphate
Step 1 of 1: thiamine-phosphate kinase (EC 2.7.4.16). Genes: thiL (HIJ39_17880, A0A7Y0L6N4)
  thiamine phosphate + ATP = thiamine diphosphate + ADP [RHEA:15913]

Not placed at a step:
Member: thiazole synthase (EC 2.8.1.10). Genes: thiG (HIJ39_18290, A0A7Y0L6M6)
  [ThiS sulfur-carrier protein]-C-terminal-Gly-aminoethanethioate + 2-iminoacetate + 1-deoxy-D-xylulose 5-phosphate = [ThiS sulfur-carrier protein]-C-terminal Gly-Gly + 2-[(2R,5Z)-2-carboxy-4-methylthiazol-5(2H)-ylidene]ethyl phosphate + 2 H2O + H(+) [RHEA:26297]
Member: aminopyrimidine aminohydrolase (EC 3.5.99.2). Genes: tenA (HIJ39_13715, A0A7Y0L5H4)
  4-amino-5-aminomethyl-2-methylpyrimidine + H2O = 4-amino-5-hydroxymethyl-2-methylpyrimidine + NH4(+) [RHEA:31799]
  thiamine + H2O = 5-(2-hydroxyethyl)-4-methylthiazole + 4-amino-5-hydroxymethyl-2-methylpyrimidine + H(+) [RHEA:17509]
